Non-homologous end-joining - Dermatophagoides farinae (American house dust mite)
KEGG pathway dfr03450
Organism: Dermatophagoides farinae (American house dust mite) (Eukaryotes > Animals > other Arthropods > Chelicerates)
Genes are placed on KEGG's reference pathway by orthology. The organism may not use every step.
Only part of this genome's gene assignments is listed here.
Class: Genetic Information Processing > Replication and repair

Genes:
  Fen1 (124491295): flap structure-specific endonuclease 1 [K04799; EC 3.1.-.-]
  124494941: double-strand break repair protein MRE11 [K10865]
  rad50 (124499634): DNA repair protein rad50 [K10866; EC 3.6.-.-]
